One subsystem of EMBL GEMs Azorhizobium caulinodans ORS 571, a genome-scale metabolic model of Azorhizobium caulinodans ORS 571: 12 reactions and 18 genes.
The model file names no subsystems; reactions are grouped by the subsystem or pathway that their identifiers have in BiGG, VMH, KEGG or MetaCyc, so a group may be only a fragment of its pathway.

1. Acetate kinase, EC 2.7.2.15
   Acetate + ATP <=> Acetyl phosphate + ADP  (cytosol)
   Genes: WP_012170947.1 or WP_081433860.1

2. Phosphotransacetylase, EC 2.3.1.8
   Acetyl-CoA + Phosphate <=> Acetyl phosphate + CoA  (cytosol)
   Genes: WP_012170946.1

3. Acetyl-CoA synthetase, EC 6.2.1.1
   Acetate + ATP + CoA => Acetyl-CoA + AMP + Diphosphate  (cytosol)
   Genes: WP_012168832.1 or WP_012170337.1 or WP_012170770.1 or (WP_012169080.1 and WP_012170337.1)

4. Succinyl-CoA:acetate CoA transferase, EC 2.8.3.18
   Acetate + Succinyl-CoA <=> Acetyl-CoA + Succinate  (cytosol)
   Genes: WP_043879610.1

5. Aldose reductase (acetol)
   Acetol + H+ + NADPH => (S)-Propane-1,2-diol + NADP+  (cytosol)

6. (S)-Malate:(acceptor) oxidoreductase, EC 1.1.5.4
   FAD + L-Malate => FADH2 + Oxaloacetate  (cytosol)
   Genes: WP_012170427.1

7. Oxaloacetate decarboxylase, EC 4.1.1.3
   H+ + Oxaloacetate => CO2 + Pyruvate  (cytosol)
   Genes: WP_012169092.1

8. D-lactate dehydrogenase, EC 1.1.1.28
   D-Lactate + NAD+ <=> H+ + NADH + Pyruvate  (cytosol)
   Genes: WP_012169289.1

9. Pyruvate flavodoxin oxidoreductase, EC 1.2.7.-, 1.2.7.1
   CoA + H+ + Pyruvate + Flavodoxin (oxidized) - obsolete => Acetyl-CoA + CO2 + Flavodoxin (reduced) - obsolete  (cytosol)
   Genes: WP_012168932.1 and WP_012172693.1

10. D-Lactaldehyde NAD+ oxidoreductase (glutathione-formylating)
   Reduced glutathione + D-Lactaldehyde + NAD+ <=> H+ + (R)-S-Lactoylglutathione + NADH  (cytosol)
   Genes: WP_012168636.1 or WP_012169357.1

11. Alcohol dehydrogenase  reverse rxn  acetaldehyde   ethanol, EC 1.1.1.71
   Acetaldehyde + H+ + NADH => Ethanol + NAD+  (cytosol)
   Genes: WP_012168851.1 or WP_012169297.1

12. Alcohol dehydrogenase (ethanol), EC 1.1.1.71
   Ethanol + NAD+ <=> Acetaldehyde + H+ + NADH  (cytosol)
   Genes: WP_012168636.1 or WP_012168707.1 or WP_012168851.1 or WP_012169297.1

Genes: WP_012170947.1, WP_081433860.1, WP_012168832.1, WP_012170337.1, WP_012170770.1, WP_012169080.1, WP_012168851.1, WP_012169297.1, WP_012168636.1, WP_012168707.1, WP_012170427.1, WP_012169357.1, WP_012169289.1, WP_012169092.1, WP_012168932.1, WP_012172693.1, WP_012170946.1, WP_043879610.1

Subsystem: Pyruvate metabolism